A KEGG organism pathway
Organism: Flavobacterium cupriresistens (Prokaryotes > Bacteria > Bacteroidota > Flavobacterium)
Genes are placed on KEGG's reference pathway by orthology. The organism may not use every step.

[Genes]
* mutS (LNP23_08430): (GenBank) DNA mismatch repair protein MutS [K03555]
* LNP23_15855: DNA mismatch repair protein MutS [K07456]
* mutL (LNP23_01040): (GenBank) DNA mismatch repair endonuclease MutL [K03572]
* LNP23_16105: UvrD-helicase domain-containing protein [K03657; EC 5.6.2.4]
* LNP23_21130: UvrD-helicase domain-containing protein [K03657; EC 5.6.2.4]
* recJ (LNP23_03045): (GenBank) single-stranded-DNA-specific exonuclease RecJ [K07462; EC 3.1.-.-]
* ssb (LNP23_04075): (GenBank) single-stranded DNA-binding protein [K03111]
* ssb (LNP23_07555): (GenBank) single-stranded DNA-binding protein [K03111]
* LNP23_21120: single-stranded DNA-binding protein [K03111]
* dnaE (LNP23_06370): (GenBank) DNA polymerase III subunit alpha [K02337; EC 2.7.7.7]
* dnaE (LNP23_10035): (GenBank) DNA polymerase III subunit alpha [K02337; EC 2.7.7.7]
* dnaN (LNP23_15080): (GenBank) DNA polymerase III subunit beta [K02338; EC 2.7.7.7]
* dnaX (LNP23_18905): (GenBank) DNA polymerase III subunit gamma/tau [K02343; EC 2.7.7.7]
* holA (LNP23_16080): (GenBank) DNA polymerase III subunit delta [K02340; EC 2.7.7.7]
* LNP23_04515: DNA polymerase III subunit delta' [K02341; EC 2.7.7.7]
* LNP23_09815: 3'-5' exonuclease [K02342; EC 2.7.7.7]
* LNP23_10030: GIY-YIG nuclease family protein [K02342; EC 2.7.7.7]
* LNP23_14330: GIY-YIG nuclease family protein [K02342; EC 2.7.7.7]
* LNP23_15570: 3'-5' exonuclease [K02342; EC 2.7.7.7]
* LNP23_22435: 3'-5' exonuclease [K02342; EC 2.7.7.7]
* ligA (LNP23_14225): (GenBank) NAD-dependent DNA ligase LigA [K01972; EC 6.5.1.2]

The pathway described above: Mismatch repair - Flavobacterium cupriresistens
KEGG pathway fcg03430
Class: Genetic Information Processing > Replication and repair
